Gemmobacter-aquarius (paromita98/RECONSTRUCTION-OF-GENOME-SCALE-METABOLIC-MODEL): mandelate degradation I
Organism: Paragemmobacter aquarius
16 reactions and 9 genes.

reaction | equation | compartment | EC | gene rule | PMID
4-Hydroxybenzoylformate carboxy-lyase | H+ + 4-Hydroxybenzoylformate => CO2 + p-Hydroxybenzaldehyde | cytosol | 4.1.1.7 | - | -
4-hydroxybenzaldehyde:NAD+ oxidoreductase | H2O + NAD + p-Hydroxybenzaldehyde <=> 2 H+ + NADH + 4-Hydroxybenzoate | cytosol | 1.2.1.28 | NZ_CP028918_1_1433931_1432498 or NZ_CP028918_1_498080_499537 or NZ_CP028918_1_542245_540866 or NZ_CP028918_1_722600_724018 | -
4-Hydroxybenzaldehyde:NADP+ oxidoreductase | H2O + NADP + p-Hydroxybenzaldehyde <=> 2 H+ + NADPH + 4-Hydroxybenzoate | cytosol | 1.2.1.7 | - | -
mandelate racemase | (S)-Mandelate <=> (R)-Mandelate | cytosol | 5.1.2.2 | - | -
(S)-4-Hydroxymandelate racemase | (S)-4-Hydroxymandelate <=> (R)-4-Hydroxymandelate | cytosol | 5.1.2.2 | - | -
p-Methylbenzaldehyde:NADP+ oxidoreductase | H2O + NADP + p-Tolualdehyde <=> 2 H+ + NADPH + Toluate | cytosol | 1.2.1.28 | NZ_CP028918_1_1433931_1432498 or NZ_CP028918_1_498080_499537 or NZ_CP028918_1_542245_540866 | -
Benzaldehyde dehydrogenase | H2O + NAD + p-Tolualdehyde <=> 2 H+ + NADH + Toluate | cytosol | 1.2.1.7 | - | -
rxn03934 | H2O + NADP + o-Tolualdehyde <=> 2 H+ + NADPH + o-Toluate | cytosol | 1.2.1.28 | NZ_CP028918_1_1433931_1432498 or NZ_CP028918_1_498080_499537 or NZ_CP028918_1_542245_540866 | -
rxn03935 | H2O + NADP + m-Tolualdehyde <=> 2 H+ + NADPH + m-toluate | cytosol | 1.2.1.28 | NZ_CP028918_1_1433931_1432498 or NZ_CP028918_1_498080_499537 or NZ_CP028918_1_542245_540866 | -
Benzaldehyde dehydrogenase | H2O + NAD + m-Tolualdehyde <=> 2 H+ + NADH + m-toluate | cytosol | 1.2.1.7 | - | -
(S)-2-hydroxy-2-phenylacetate:acceptor 2-oxidoreductase | H+ + FMN + (S)-Mandelate => Benzoylformate + FMNH2 | cytosol | 1.1.99.31 | NZ_CP028918_1_3204676_3205803 | -
benzoylformate carboxy-lyase (benzaldehyde-forming) | H+ + Benzoylformate => CO2 + Benzaldehyde | cytosol | 4.1.1.7 | - | -
Benzaldehyde:NAD+ oxidoreductase | H2O + NAD + Benzaldehyde <=> 2 H+ + NADH + Benzoate | cytosol | 1.2.1.29 | NZ_CP028918_1_1433937_1432510 or NZ_CP028918_1_2025746_2024340 or NZ_CP028918_1_2453757_2452324 or NZ_CP028918_1_498080_499537 or NZ_CP028918_1_542275_540935 or NZ_CP028918_1_722600_724018 | -
benzaldehyde:NADP+ oxidoreductase | H2O + NADP + Benzaldehyde <=> 2 H+ + NADPH + Benzoate | cytosol | 1.2.1.7 | - | -
3-hydroxybenzaldehyde:NADP+ oxidoreductase | H2O + NADP + 3-Hydroxybenzaldehyde <=> 2 H+ + NADPH + 3-Hydroxybenzoate | cytosol | 1.2.1.7 | - | -
3-hydroxybenzaldehyde:NAD+ oxidoreductase | H2O + NAD + 3-Hydroxybenzaldehyde <=> 2 H+ + NADH + 3-Hydroxybenzoate | cytosol | 1.2.1.28 | NZ_CP028918_1_1433931_1432498 or NZ_CP028918_1_498080_499537 or NZ_CP028918_1_542245_540866 or NZ_CP028918_1_722600_724018 | -

Genes: NZ_CP028918_1_1433931_1432498, NZ_CP028918_1_498080_499537, NZ_CP028918_1_542245_540866, NZ_CP028918_1_722600_724018, NZ_CP028918_1_1433937_1432510, NZ_CP028918_1_2025746_2024340, NZ_CP028918_1_2453757_2452324, NZ_CP028918_1_542275_540935, NZ_CP028918_1_3204676_3205803